# Pinene, camphor and geraniol degradation - Brucella pseudogrignonensis
KEGG pathway ops00907
Organism: Brucella pseudogrignonensis (Prokaryotes > Bacteria > Alphaproteobacteria > Brucella)
Genes are placed on KEGG's reference pathway by orthology. The organism may not use every step.
Class: Metabolism > Metabolism of terpenoids and polyketides

## Reactions
- 3-Hydroxy-3-(4-methylpent-3-en-1-yl)glutaryl-CoA => 7-Methyl-3-oxo-6-octenoyl-CoA. 3-Hydroxy-3-(4-methylpent-3-en-1-yl)glutaryl-CoA <=> 7-Methyl-3-oxo-6-octenoyl-CoA + Acetate (R08090, EC 4.1.3.4). Catalysed by hydroxymethylglutaryl-CoA lyase: A8A54_18380.
- (2E)-5-Methylhexa-2,4-dienoyl-CoA => 3-Hydroxy-5-methylhex-4-enoyl-CoA. (2E)-5-Methylhexa-2,4-dienoyl-CoA + H2O <=> 3-Hydroxy-5-methylhex-4-enoyl-CoA (R08093, EC 4.2.1.17). Catalysed by enoyl-CoA hydratase: A8A54_12085, A8A54_18185; 3-hydroxyacyl-CoA dehydrogenase / enoyl-CoA hydratase / 3-hydroxybutyryl-CoA epimerase: A8A54_15280.
- 3-Hydroxy-5-methylhex-4-enoyl-CoA => 5-Methyl-3-oxo-4-hexenoyl-CoA. 3-Hydroxy-5-methylhex-4-enoyl-CoA + NAD+ <=> 5-Methyl-3-oxo-4-hexenoyl-CoA + NADH + H+ (R08094, EC 1.1.1.35). Catalysed by 3-hydroxyacyl-CoA dehydrogenase / enoyl-CoA hydratase / 3-hydroxybutyryl-CoA epimerase: A8A54_15280.
- cis-2-Methyl-5-isopropylhexa-2,5-dienoyl-CoA => 3-Hydroxy-2,6-dimethyl-5-methylene-heptanoyl-CoA. cis-2-Methyl-5-isopropylhexa-2,5-dienoyl-CoA + H2O <=> 3-Hydroxy-2,6-dimethyl-5-methylene-heptanoyl-CoA (R06411, EC 4.2.1.17). Catalysed by enoyl-CoA hydratase: A8A54_12085, A8A54_18185; 3-hydroxyacyl-CoA dehydrogenase / enoyl-CoA hydratase / 3-hydroxybutyryl-CoA epimerase: A8A54_15280.
- trans-2-Methyl-5-isopropylhexa-2,5-dienoyl-CoA => 3-Hydroxy-2,6-dimethyl-5-methylene-heptanoyl-CoA. trans-2-Methyl-5-isopropylhexa-2,5-dienoyl-CoA + H2O <=> 3-Hydroxy-2,6-dimethyl-5-methylene-heptanoyl-CoA (R06412, EC 4.2.1.17). Catalysed by enoyl-CoA hydratase: A8A54_12085, A8A54_18185; 3-hydroxyacyl-CoA dehydrogenase / enoyl-CoA hydratase / 3-hydroxybutyryl-CoA epimerase: A8A54_15280.
